# Cytoskeleton organisation > actin and tubulin folding > CCT chaperonin folding complex > subunit epsilon (CCT5)

Organism: Setaria italica
Source: MapMan bin assignment (PLAZA 5.0)

Genes assigned to this bin (2):
- Seita.2G010200
- Seita.4G239100

Identifier: 20.3.1.5
Parent bin: Cytoskeleton organisation > actin and tubulin folding > CCT chaperonin folding complex
